Organism: Rhizobium johnstonii 3841. Proteins placed by automatic annotation (unreviewed entries).

Member: 6-carboxytetrahydropterin synthase (EC 4.1.2.50). Genes: exsC (RL4255, Q1MBD9)
  7,8-dihydroneopterin 3'-triphosphate + H2O = 6-carboxy-5,6,7,8-tetrahydropterin + triphosphate + acetaldehyde + 2 H(+) [RHEA:27966]
Member: 7-carboxy-7-deazaguanine synthase (EC 4.3.99.3). Genes: exsD (RL4256, Q1MBD8)
  6-carboxy-5,6,7,8-tetrahydropterin + H(+) = 7-carboxy-7-carbaguanine + NH4(+) [RHEA:27974]

Pathway: 7-cyano-7-deazaguanine biosynthesis (purine metabolism) in Rhizobium johnstonii 3841.
